DUMP biosynthesis in Neisseria chenwenguii

Class: Pyrimidine metabolism. Proteins placed by automatic annotation (unreviewed entries).

Sub-pathway: dUMP from dCTP (dUTP route)
Step 1 of 2: dCTP deaminase (EC 3.5.4.13). Genes: dcd (BG910_01695, A0A220S077)
  dCTP + H2O + H(+) = dUTP + NH4(+) [RHEA:22680]
Step 2 of 2: dUTP diphosphatase (EC 3.6.1.23). Genes: dut (BG910_11795, A0A220S500)
  dUTP + H2O = dUMP + diphosphate + H(+) [RHEA:10248]
